Transport, extracellular in Pseudomonas kuykendallii NRRL B 59562
Subsystem of EMBL GEMs Pseudomonas kuykendallii NRRL B 59562, a genome-scale metabolic model of Pseudomonas kuykendallii NRRL B 59562. It holds 36 reactions and 32 genes.
The model file names no subsystems; reactions are grouped by the subsystem or pathway that their identifiers have in BiGG, VMH, KEGG or MetaCyc, so a group may be only a fragment of its pathway.

1. Acetaldehyde reversible transport
   Acetaldehyde [extracellular space] <-> Acetaldehyde [cytosol]
   Genes: none (spontaneous)

2. 2 oxoglutarate reversible transport via symport
   2-Oxoglutarate [extracellular space] + H+ [extracellular space] <-> 2-Oxoglutarate [cytosol] + H+ [cytosol]
   Genes: WP_090231452.1

3. L alanine reversible transport via proton symport
   L-Alanine [extracellular space] + H+ [extracellular space] <-> L-Alanine [cytosol] + H+ [cytosol]
   Genes: WP_090224696.1

4. Aspartate transport via proton symport (2 H)
   L-Aspartate [extracellular space] + 2 H+ [extracellular space] -> L-Aspartate [cytosol] + 2 H+ [cytosol]
   Genes: WP_090231521.1

5. Benzoate transport (diffusion)
   Benzoate [extracellular space] <-> Benzoate [cytosol]
   Genes: none (spontaneous)

6. Lysine/Cadaverine antiporter
   1,5-Diaminopentane [cytosol] + H+ [extracellular space] + L-Lysine [extracellular space] -> H+ [cytosol] + L-Lysine [cytosol] + 1,5-Diaminopentane [extracellular space]
   Genes: WP_090227023.1

7. Choline transport via proton symport
   Choline [extracellular space] + H+ [extracellular space] <-> Choline [cytosol] + H+ [cytosol]
   Genes: WP_090231561.1

8. CO2 transporter via diffusion
   CO2 [extracellular space] <-> CO2 [cytosol]
   Genes: none (spontaneous)

9. Deoxyadenosine transport in via proton symport
   Deoxyadenosine [extracellular space] + H+ [extracellular space] -> Deoxyadenosine [cytosol] + H+ [cytosol]
   Genes: WP_090224012.1

10. Deoxycytidine transport in via proton symport
   Deoxycytidine [extracellular space] + H+ [extracellular space] -> Deoxycytidine [cytosol] + H+ [cytosol]
   Genes: WP_090224012.1

11. D lactate transport via proton symport
   H+ [extracellular space] + D-Lactate [extracellular space] <-> H+ [cytosol] + D-Lactate [cytosol]
   Genes: WP_090223655.1 or WP_090224688.1

12. Deoxyuridine transport in via proton symport
   Deoxyuridine [extracellular space] + H+ [extracellular space] -> Deoxyuridine [cytosol] + H+ [cytosol]
   Genes: WP_090224012.1

13. Fumarate transport via proton symport (2 H)
   Fumarate [extracellular space] + 2 H+ [extracellular space] -> Fumarate [cytosol] + 2 H+ [cytosol]
   Genes: WP_090231521.1

14. Glyceraldehyde facilitated diffusion
   D-Glyceraldehyde [extracellular space] <-> D-Glyceraldehyde [cytosol]
   Genes: WP_090228402.1

15. Glycolate transport via proton symport, reversible
   Glycolate [extracellular space] + H+ [extracellular space] <-> Glycolate [cytosol] + H+ [cytosol]
   Genes: WP_090223655.1 or WP_090224688.1 or WP_090227627.1

16. Glycerol transport via channel
   Glycerol [cytosol] <-> Glycerol [extracellular space]
   Genes: WP_090228402.1

17. Glycine reversible transport via proton symport
   Glycine [extracellular space] + H+ [extracellular space] <-> Glycine [cytosol] + H+ [cytosol]
   Genes: WP_090224696.1

18. H2O transport via diffusion
   H2O [extracellular space] <-> H2O [cytosol]
   Genes: none (spontaneous)

19. H2St
   Hydrogen sulfide [extracellular space] <-> Hydrogen sulfide [cytosol]
   Genes: none (spontaneous)

20. Potassium reversible transport  via proton symport
   H+ [extracellular space] + Potassium [extracellular space] -> H+ [cytosol] + Potassium [cytosol]
   Genes: WP_090223728.1 or WP_090231479.1 or WP_090231756.1

21. Lactose transport via proton symport
   H+ [extracellular space] + Lactose [extracellular space] <-> H+ [cytosol] + Lactose [cytosol]

22. L lactate reversible transport via proton symport
   H+ [extracellular space] + L-Lactate [extracellular space] <-> H+ [cytosol] + L-Lactate [cytosol]
   Genes: WP_090223655.1 or WP_090224688.1 or WP_090227627.1

23. Malate transport via proton symport (2 H)
   2 H+ [extracellular space] + L-Malate [extracellular space] -> 2 H+ [cytosol] + L-Malate [cytosol]
   Genes: WP_090231521.1

24. Sodium proton antiporter  HNA is 11
   Sodium [cytosol] + H+ [extracellular space] -> H+ [cytosol] + Sodium [extracellular space]
   Genes: WP_090224559.1 or WP_090225389.1 or WP_090226623.1 or WP_090226806.1 or WP_090226808.1 or WP_090226810.1 or WP_090226813.1 or WP_090226816.1 or WP_090226819.1 or WP_090230670.1

25. Ammonia reversible transport
   Ammonium [extracellular space] <-> Ammonium [cytosol]
   Genes: WP_090227976.1 or WP_090227981.1 (can also be spontaneous)

26. O2 transport  diffusion
   O2 [extracellular space] <-> O2 [cytosol]
   Genes: none (spontaneous)

27. Phosphate reversible transport via symport
   H+ [extracellular space] + Phosphate [extracellular space] <-> H+ [cytosol] + Phosphate [cytosol]
   Genes: WP_090224086.1

28. L proline reversible transport via proton symport
   H+ [extracellular space] + L-Proline [extracellular space] <-> H+ [cytosol] + L-Proline [cytosol]
   Genes: WP_090230007.1

29. Na+/Proline-L symporter
   Sodium [extracellular space] + L-Proline [extracellular space] -> Sodium [cytosol] + L-Proline [cytosol]
   Genes: WP_090229788.1

30. SO4t4 2
   2 Sodium [extracellular space] + Sulfate [extracellular space] -> 2 Sodium [cytosol] + Sulfate [cytosol]
   Genes: WP_090227044.1

31. Spermidine transport out via proton antiport
   Spermidine [cytosol] + H+ [extracellular space] -> H+ [cytosol] + Spermidine [extracellular space]
   Genes: WP_090225275.1

32. Uracil transport via facilated diffusion
   Uracil [extracellular space] <-> Uracil [cytosol]
   Genes: WP_090228770.1

33. Urea transport via facilitate diffusion
   Urea [extracellular space] <-> Urea [cytosol]
   Genes: WP_090228402.1

34. Uridine transport in via proton symport
   H+ [extracellular space] + Uridine [extracellular space] -> H+ [cytosol] + Uridine [cytosol]
   Genes: WP_090224012.1

35. Citrate transport via succinate antiport
   Succinate [cytosol] + Citrate [extracellular space] -> Citrate [cytosol] + Succinate [extracellular space]
   Genes: WP_090224477.1

36. Succinate transport via proton symport (2 H)
   2 H+ [extracellular space] + Succinate [extracellular space] -> 2 H+ [cytosol] + Succinate [cytosol]
   Genes: WP_090231521.1

Genes: WP_090231452.1, WP_090224696.1, WP_090231521.1, WP_090227023.1, WP_090231561.1, WP_090224477.1, WP_090224012.1, WP_090223655.1, WP_090224688.1, WP_090228402.1, WP_090227627.1, WP_090223728.1, WP_090231479.1, WP_090231756.1, WP_090224559.1, WP_090225389.1, WP_090226623.1, WP_090226806.1, WP_090226808.1, WP_090226810.1, WP_090226813.1, WP_090226816.1, WP_090226819.1, WP_090230670.1, WP_090227976.1, WP_090227981.1, WP_090224086.1, WP_090230007.1, WP_090229788.1, WP_090227044.1, WP_090225275.1, WP_090228770.1